# Protein homeostasis > ubiquitin-proteasome system > ubiquitin-fold protein conjugation > ubiquitin conjugation (ubiquitylation) > ubiquitin-ligase E3 activities > RBR-type E3 ligase activities > E3 ubiquitin ligase (RBR-Ariadne)

Organism: Chlamydomonas reinhardtii
Source: MapMan bin assignment (PLAZA 5.0)

Genes assigned to this bin (2):
- CHLRE_16g682350v5 (uncharacterized protein)
- CHLRE_17g721950v5 (uncharacterized protein)

Identifier: 19.2.2.1.4.4.1
Parent bin: Protein homeostasis > ubiquitin-proteasome system > ubiquitin-fold protein conjugation > ubiquitin conjugation (ubiquitylation) > ubiquitin-ligase E3 activities > RBR-type E3 ligase activities
